Fatty acid biosynthesis in unclassified Bacteroides (metagenomic species pangenome msp_0219)
Subsystem of Gut microbiome atlas model msp_0219, a genome-scale metabolic model of unclassified Bacteroides (metagenomic species pangenome msp_0219). It holds 46 reactions.
The model file names no subsystems; reactions are grouped by the subsystem or pathway that their identifiers have in BiGG, VMH, KEGG or MetaCyc, so a group may be only a fragment of its pathway.

1. Acetyl-CoA:carbon-dioxide ligase (ADP-forming) (rxn00533), EC 6.4.1.2
   ATP + Acetyl-CoA + H2CO3 <=> ADP + Phosphate + H+ + Malonyl-CoA  (cytosol)

2. malonyl-ACP:[acyl-carrier-protein] transferase (rxn05465), EC 2.3.1.0, 2.3.1.39, 2.3.1.85, 2.3.1.86
   Malonyl-CoA + ACP <=> CoA + Malonyl-acyl-carrierprotein-  (cytosol)

3. Octanoyl-[acyl-carrier protein]:malonyl-[acyl-carrier-protein] (rxn05343), EC 2.3.1.41, 2.3.1.85, 2.3.1.86, 2.3.1.179, 2.3.1.180
   H+ + Octanoyl-ACP + Malonyl-acyl-carrierprotein- => CO2 + 3-oxodecanoyl-acp + ACP  (cytosol)

4. (3R)-3-Hydroxydecanoyl-[acyl-carrier-protein]:NADP+ oxidoreductase (rxn05338), EC 1.1.1.100, 2.3.1.85, 2.3.1.86
   NADPH + H+ + 3-oxodecanoyl-acp => NADP + (R)-3-Hydroxydecanoyl-[acyl-carrier protein]  (cytosol)

5. (3R)-3-Hydroxybutanoyl-[acyl-carrier-protein] hydro-lyase (rxn05333), EC 2.3.1.85, 2.3.1.86, 4.2.1.58, 4.2.1.60, 4.2.1.61
   (R)-3-Hydroxydecanoyl-[acyl-carrier protein] <=> H2O + (2E)-Decenoyl-[acp]  (cytosol)

6. Decanoyl-[acyl-carrier protein]:malonyl-CoA (rxn05327), EC 1.3.1.9, 2.3.1.86
   NADH + H+ + (2E)-Decenoyl-[acp] => NAD + Decanoyl-ACP  (cytosol)

7. Decanoyl-[acyl-carrier protein]:malonyl-[acyl-carrier-protein] (rxn05348), EC 2.3.1.41, 2.3.1.85, 2.3.1.86, 2.3.1.179, 2.3.1.180
   H+ + Decanoyl-ACP + Malonyl-acyl-carrierprotein- => CO2 + 3-oxododecanoyl-acp + ACP  (cytosol)

8. (3R)-3-Hydroxydodecanoyl-[acyl-carrier-protein]:NADP+ oxidoreductase (rxn05340), EC 1.1.1.100, 2.3.1.85, 2.3.1.86
   NADPH + H+ + 3-oxododecanoyl-acp => NADP + D-3-Hydroxydodecanoyl-[acp]  (cytosol)

9. (3R)-3-Hydroxybutanoyl-[acyl-carrier-protein] hydro-lyase (rxn05331), EC 2.3.1.85, 2.3.1.86, 4.2.1.58, 4.2.1.60, 4.2.1.61
   D-3-Hydroxydodecanoyl-[acp] <=> H2O + (2E)-Dodecenoyl-[acp]  (cytosol)

10. Dodecanoyl-[acyl-carrier protein]:malonyl-CoA (rxn05324), EC 1.3.1.9, 2.3.1.86
   NADH + H+ + (2E)-Dodecenoyl-[acp] => NAD + Dodecanoyl-ACP  (cytosol)

11. dodecanoyl-[acyl-carrier-protein]:malonyl-[acyl-carrier-protein] (rxn05345), EC 2.3.1.41, 2.3.1.85, 2.3.1.86, 2.3.1.179, 2.3.1.180
   H+ + Dodecanoyl-ACP + Malonyl-acyl-carrierprotein- => CO2 + 3-oxotetradecanoyl-acp + ACP  (cytosol)

12. (3R)-3-Hydroxytetradecanoyl-[acyl-carrier-protein]:NADP+ (rxn05342), EC 1.1.1.100, 2.3.1.85, 2.3.1.86
   NADPH + H+ + 3-oxotetradecanoyl-acp => NADP + HMA  (cytosol)

13. (3R)-3-Hydroxypalmitoyl-[acyl-carrier-protein] hydro-lyase (rxn05335), EC 2.3.1.85, 2.3.1.86, 4.2.1.61
   HMA <=> H2O + (2E)-Tetradecenoyl-[acp]  (cytosol)

14. Tetradecanoyl-[acyl-carrier protein]:malonyl-CoA (rxn05323), EC 1.3.1.9, 2.3.1.86
   NADH + H+ + (2E)-Tetradecenoyl-[acp] => NAD + Myristoyl-ACP  (cytosol)

15. Tetradecanoyl-[acyl-carrier protein]:malonyl-[acyl-carrier-protein] (rxn05344), EC 2.3.1.41, 2.3.1.85, 2.3.1.86, 2.3.1.179, 2.3.1.180
   H+ + Myristoyl-ACP + Malonyl-acyl-carrierprotein- => CO2 + 3-oxohexadecanoyl-acp + ACP  (cytosol)

16. (3R)-3-Hydroxypalmitoyl-[acyl-carrier-protein]:NADP+ oxidoreductase (rxn05336), EC 1.1.1.100, 2.3.1.85, 2.3.1.86
   NADPH + H+ + 3-oxohexadecanoyl-acp => NADP + R-3-hydroxypalmitoyl-acyl-carrierprotein-  (cytosol)

17. (3R)-3-Hydroxypalmitoyl-[acyl-carrier-protein] hydro-lyase (rxn05332), EC 2.3.1.85, 2.3.1.86, 4.2.1.61
   R-3-hydroxypalmitoyl-acyl-carrierprotein- <=> H2O + (2E)-Hexadecenoyl-[acp]  (cytosol)

18. Hexadecanoyl-[acyl-carrier protein]:malonyl-CoA (rxn05328), EC 1.3.1.9, 2.3.1.86
   NADH + H+ + (2E)-Hexadecenoyl-[acp] => NAD + hexadecanoyl-acp  (cytosol)

19. Hexadecanoyl-[acyl-carrier protein:malonyl-CoA (rxn05354), EC 1.3.1.10, 2.3.1.85
   NADPH + H+ + (2E)-Hexadecenoyl-[acp] => NADP + hexadecanoyl-acp  (cytosol)

20. Tetradecanoyl-[acyl-carrier protein]:malonyl-CoA (rxn05351), EC 1.3.1.10, 2.3.1.85
   NADPH + H+ + (2E)-Tetradecenoyl-[acp] => NADP + Myristoyl-ACP  (cytosol)

21. Dodecanoyl-[acyl-carrier-protein] hydrolase (rxn06556), EC 3.1.2.21, 3.1.2.14
   H2O + Dodecanoyl-ACP => H+ + ddca + ACP  (cytosol)

22. Dodecanoyl-[acyl-carrier protein]: malonyl-CoA (rxn05355), EC 1.3.1.10, 2.3.1.85
   NADPH + H+ + (2E)-Dodecenoyl-[acp] => NADP + Dodecanoyl-ACP  (cytosol)

23. fatty-acyl-ACP hydrolase (rxn08433), EC 3.1.2.14, 3.1.2.-
   H2O + Decanoyl-ACP => H+ + Decanoate + ACP  (cytosol)

24. Decanoyl-[acyl-carrier protein]:malonyl-CoA (rxn05356), EC 1.3.1.10, 2.3.1.85
   NADPH + H+ + (2E)-Decenoyl-[acp] => NADP + Decanoyl-ACP  (cytosol)

25. butyryl-[acyl-carrier protein]:malonyl-[acyl-carrier-protein] (rxn05346), EC 2.3.1.41, 2.3.1.85, 2.3.1.86, 2.3.1.179, 2.3.1.180
   H+ + Butyryl-ACP + Malonyl-acyl-carrierprotein- => CO2 + 3-Oxohexanoyl-[acp] + ACP  (cytosol)

26. (3R)-3-Hydroxyhexanoyl-[acyl-carrier-protein]:NADP+ oxidoreductase (rxn05337), EC 1.1.1.100, 2.3.1.85, 2.3.1.86
   NADPH + H+ + 3-Oxohexanoyl-[acp] => NADP + D-3-Hydroxyhexanoyl-[acp]  (cytosol)

27. (3R)-3-Hydroxybutanoyl-[acyl-carrier-protein] hydro-lyase (rxn05330), EC 2.3.1.85, 2.3.1.86, 4.2.1.58
   D-3-Hydroxyhexanoyl-[acp] <=> H2O + (2E)-Hexenoyl-[acp]  (cytosol)

28. Hexanoyl-[acyl-carrier protein]:malonyl-CoA (rxn05326), EC 1.3.1.9, 2.3.1.86
   NADH + H+ + (2E)-Hexenoyl-[acp] => NAD + Hexanoyl-ACP  (cytosol)

29. hexanoyl-[acyl-carrier protein]:malonyl-[acyl-carrier-protein] (rxn05350), EC 2.3.1.41, 2.3.1.85, 2.3.1.86, 2.3.1.179, 2.3.1.180
   H+ + Hexanoyl-ACP + Malonyl-acyl-carrierprotein- => CO2 + 3-oxooctanoyl-acp + ACP  (cytosol)

30. (3R)-3-Hydroxyoctanoyl-[acyl-carrier-protein]:NADP+ oxidoreductase (rxn05341), EC 1.1.1.100, 2.3.1.85, 2.3.1.86
   NADPH + H+ + 3-oxooctanoyl-acp => NADP + (R)-3-Hydroxyoctanoyl-[acyl-carrier protein]  (cytosol)

31. (3R)-3-Hydroxybutanoyl-[acyl-carrier-protein] hydro-lyase (rxn05334), EC 2.3.1.85, 2.3.1.86, 4.2.1.58, 4.2.1.59, 4.2.1.61
   (R)-3-Hydroxyoctanoyl-[acyl-carrier protein] <=> H2O + (2E)-Octenoyl-[acp]  (cytosol)

32. Octanoyl-[acyl-carrier protein]:malonyl-CoA (rxn05325), EC 1.3.1.9, 2.3.1.86
   NADH + H+ + (2E)-Octenoyl-[acp] => NAD + Octanoyl-ACP  (cytosol)

33. fatty-acyl-ACP hydrolase (rxn08438), EC 3.1.2.14, 3.1.2.-
   H2O + Octanoyl-ACP => H+ + octanoate + ACP  (cytosol)

34. Octanoyl-[acyl-carrier protein]:malonyl-CoA (rxn05352), EC 1.3.1.10, 2.3.1.85
   NADPH + H+ + (2E)-Octenoyl-[acp] => NADP + Octanoyl-ACP  (cytosol)

35. Hexanoyl-[acyl-carrier protein]:oxoacyl- and enoyl-reducing and (rxn05357), EC 1.3.1.10, 2.3.1.85
   NADPH + H+ + (2E)-Hexenoyl-[acp] => NADP + Hexanoyl-ACP  (cytosol)

36. Acyl-[acyl-carrier-protein]:malonyl-[acyl-carrier-protein] (rxn05347), EC 2.3.1.41, 2.3.1.85, 2.3.1.86, 2.3.1.179, 2.3.1.180
   H+ + Malonyl-acyl-carrierprotein- + Acetyl-ACP => CO2 + Acetoacetyl-ACP + ACP  (cytosol)

37. (3R)-3-Hydroxybutanoyl-[acyl-carrier protein]:NADP+ oxidoreductase (rxn05339), EC 1.1.1.100, 2.3.1.85, 2.3.1.86
   NADP + (R)-3-Hydroxybutanoyl-[acyl-carrier protein] <=> NADPH + H+ + Acetoacetyl-ACP  (cytosol)

38. Palmitate:CoA ligase (AMP-forming) (rxn00947), EC 6.2.1.3
   ATP + CoA + H+ + Palmitate => PPi + AMP + Palmitoyl-CoA  (cytosol)

39. (3R)-3-Hydroxybutanoyl-[acyl-carrier-protein] hydro-lyase (rxn05329), EC 4.2.1.58
   (R)-3-Hydroxybutanoyl-[acyl-carrier protein] <=> H2O + But-2-enoyl-[acyl-carrier protein]  (cytosol)

40. Butyryl-[acyl-carrier protein]:malonyl-CoA (rxn05322), EC 1.3.1.9, 2.3.1.86
   NADH + H+ + But-2-enoyl-[acyl-carrier protein] => NAD + Butyryl-ACP  (cytosol)

41. Butyryl-[acyl-carrier protein]:malonyl-CoA (rxn05353), EC 1.3.1.10
   NADPH + H+ + But-2-enoyl-[acyl-carrier protein] => NADP + Butyryl-ACP  (cytosol)

42. Oleoyl-[acyl-carrier-protein] hydrolase (rxn06251), EC 3.1.2.14
   H2O + Octadecenoyl-ACP => H+ + Oleate + ACP  (cytosol)

43. 3oxoacyl-acp reductase (c18:0) (rxn07577), EC 1.1.1.100
   NADPH + H+ + 3-Oxostearoyl-[acp] => NADP + 3-Hydroxystearoyl-[acp]  (cytosol)

44. 3hydroxyacyl-acp dehydratase (c18:0) (rxn07578), EC 4.2.1.-
   H2O + (2E)-Octadecenoyl-[acp] => 3-Hydroxystearoyl-[acp]  (cytosol)

45. rxn07579, EC 1.3.1.-
   NADH + H+ + (2E)-Octadecenoyl-[acp] => NAD + Stearoyl-[acyl-carrier protein]  (cytosol)

46. fatty-acyl-ACP hydrolase (rxn09456), EC 3.1.2.14
   H2O + Octadecanoyl-ACP => H+ + ocdca + ACP  (cytosol)